Pathway: Arginine and proline metabolism - Candidatus Nitrosoglobus terrae
KEGG pathway ntt00330
Organism: Candidatus Nitrosoglobus terrae (Prokaryotes > Bacteria > other Gammaproteobacteria > Nitrosoglobus)
Derived from the reference map by orthology, which does not show that the pathway is active here.
Class: Metabolism > Amino acid metabolism

[Proline biosynthesis, glutamate => proline (module M00015, complete in this genome)]
1. L-Glutamate => L-Glutamyl 5-phosphate. ATP + L-Glutamate <=> ADP + L-Glutamyl 5-phosphate (R00239, EC 2.7.2.11). Catalysed by glutamate 5-kinase: TAO_0057.
2. L-Glutamyl 5-phosphate => L-Glutamate 5-semialdehyde. L-Glutamate 5-semialdehyde + Orthophosphate + NADP+ <=> L-Glutamyl 5-phosphate + NADPH + H+ (R03313, EC 1.2.1.41). Catalysed by glutamate-5-semialdehyde dehydrogenase: TAO_0533.
3. L-Glutamate 5-semialdehyde <=> (S)-1-Pyrroline-5-carboxylate. L-Glutamate 5-semialdehyde <=> (S)-1-Pyrroline-5-carboxylate + H2O (R03314). Non-enzymatic.
4. (S)-1-Pyrroline-5-carboxylate <=> L-Proline. L-Proline + NADP+ <=> (S)-1-Pyrroline-5-carboxylate + NADPH + H+ (R01251, EC 1.5.1.2). Catalysed by pyrroline-5-carboxylate reductase: TAO_0075.

[Polyamine biosynthesis, arginine => agmatine => putrescine => spermidine (module M00133, partly present)]
1. L-Arginine => Agmatine. L-Arginine <=> Agmatine + CO2 (R00566, EC 4.1.1.19). Catalysed by arginine decarboxylase: TAO_0264.
2. Agmatine => Putrescine. Reaction R01157. No gene is listed for this step.
3. New starting compound: S-Adenosyl-L-methionine => S-Adenosylmethioninamine. S-Adenosyl-L-methionine + H+ <=> S-Adenosylmethioninamine + CO2 (R00178, EC 4.1.1.50). Catalysed by S-adenosylmethionine decarboxylase: TAO_1448.
4. S-Adenosylmethioninamine + Putrescine => Spermidine. S-Adenosylmethioninamine + Putrescine <=> 5'-Methylthioadenosine + Spermidine (R01920, EC 2.5.1.16). Catalysed by spermidine synthase: TAO_0265.

[Further reactions]
* (S)-1-Pyrroline-5-carboxylate <=> L-Proline. L-Proline + NAD+ <=> (S)-1-Pyrroline-5-carboxylate + NADH + H+ (R01248, EC 1.5.1.2). Catalysed by pyrroline-5-carboxylate reductase: TAO_0075.
* N-Carbamoylputrescine => Putrescine. N-Carbamoylputrescine + H2O <=> Putrescine + CO2 + Ammonia (R01152, EC 3.5.1.53). Catalysed by N-carbamoylputrescine amidase: TAO_1476.
* L-1-Pyrroline-3-hydroxy-5-carboxylate => Hydroxyproline. Hydroxyproline + NAD+ <=> L-1-Pyrroline-3-hydroxy-5-carboxylate + NADH + H+ (R03291, EC 1.5.1.2). Catalysed by pyrroline-5-carboxylate reductase: TAO_0075.
* L-1-Pyrroline-3-hydroxy-5-carboxylate => Hydroxyproline. Hydroxyproline + NADP+ <=> L-1-Pyrroline-3-hydroxy-5-carboxylate + NADPH + H+ (R03293, EC 1.5.1.2). Catalysed by pyrroline-5-carboxylate reductase: TAO_0075.
* L-erythro-4-Hydroxyglutamate => (4R)-4-Hydroxy-2-oxoglutarate. L-erythro-4-Hydroxyglutamate + 2-Oxoglutarate <=> (4R)-4-Hydroxy-2-oxoglutarate + L-Glutamate (R05052, EC 2.6.1.1). Catalysed by aspartate aminotransferase: TAO_1337.
* L-erythro-4-Hydroxyglutamate => (4R)-4-Hydroxy-2-oxoglutarate. D-Aspartate + (4R)-4-Hydroxy-2-oxoglutarate <=> Oxaloacetate + L-erythro-4-Hydroxyglutamate (R05053, EC 2.6.1.21). Catalysed by D-alanine transaminase: TAO_0561.
* Peptide => L-Proline. Peptide + H2O <=> L-Proline + Peptide (R00135, EC 3.4.11.5). Catalysed by proline iminopeptidase: TAO_0569.

[Modules complete in this genome]
* Proline biosynthesis, glutamate => proline (M00015)
